AGORA2 Gracilibacillus timonensis CSUR P2481: Urea cycle
Organism: Gracilibacillus timonensis CSUR P2481
6 reactions and 10 genes.
Reactions are grouped by the subsystem they have in other AGORA2 strains.

1. N-acetylglutamate synthase, EC 2.3.1.1
   Acetyl-CoA + L-glutamate → N-acetyl-L-glutamate(2-) + Coenzyme A + proton  (cytoplasm)
   Genes: BN6556_RS06485 or BN6556_RS14305 or BN6556_RS04095 or BN6556_RS16395 or BN6556_RS13870 or BN6556_RS02965
   MetaNetX MNXR30582

2. Acetylornithine deacetylase, reversible, EC 3.5.1.14, 3.5.1.16
   N(2)-acetyl-L-ornithine + Water ⇌ Acetate + Ornithine  (cytoplasm)
   Genes: BN6556_RS12210
   MetaNetX MNXR30607

3. ornithine carbamoyltransferase, EC 2.1.3.3
   Carbamoyl phosphate + Ornithine ⇌ L-citrulline + proton + hydrogenphosphate  (cytoplasm)
   Genes: BN6556_RS04155
   MetaNetX MNXR51003

4. N-acetyl-g-glutamyl-phosphate reductase, EC 1.2.1.38
   2-acetamido-5-oxopentanoate + Nicotinamide adenine dinucleotide phosphate + hydrogenphosphate ⇌ N-acetyl-L-gamma-glutamyl phosphate(3-) + proton + Nicotinamide adenine dinucleotide phosphate - reduced  (cytoplasm)
   Genes: BN6556_RS06490
   MetaNetX MNXR571

5. L-Glutamate 5-Semialdehyde Dehydratase (Spontaneous)
   L-Glutamate 5-semialdehyde → 1-Pyrroline-5-carboxylate + Water + proton  (cytoplasm)
   Rhea 28237; KEGG R03314; MetaNetX MNXR99897

6. Spermidine Synthase, EC 2.5.1.16
   S-Adenosylmethioninamine + Putrescine → 5-Methylthioadenosine + proton + Spermidine  (cytoplasm)
   Genes: BN6556_RS19030
   KEGG R01920; MetaNetX MNXR95860

Genes: BN6556_RS06485, BN6556_RS14305, BN6556_RS04095, BN6556_RS16395, BN6556_RS13870, BN6556_RS02965, BN6556_RS12210, BN6556_RS06490, BN6556_RS04155, BN6556_RS19030